MapMan bin: Protein modification > phosphorylation > protein serine/threonine phosphatase superfamily > PPP Fe-Zn-dependent phosphatase families > PP4-class phosphatase complex > regulatory component PP4R3
Species: Amborella trichopoda
Database: MapMan bin assignment (PLAZA 5.0)
Identifier: 18.4.25.1.3.3
Parent bin: Protein modification > phosphorylation > protein serine/threonine phosphatase superfamily > PPP Fe-Zn-dependent phosphatase families > PP4-class phosphatase complex

Genes assigned to this bin (1):
- ATR0693G162
